Selenocysteinyl-tRNA(Sec) biosynthesis in Haloarcula quadrata

Class: Aminoacyl-tRNA biosynthesis. Proteins placed by automatic annotation (unreviewed entries).

Sub-pathway: L-seryl-tRNA(Sec) from L-serine and tRNA(Sec)
Step 1 of 1: serine--tRNA ligase (EC 6.1.1.11). Genes: serS (BDK61_0342, A0A495R1E6)
  tRNA(Sec) + L-serine + ATP = L-seryl-tRNA(Sec) + AMP + diphosphate + H(+) [RHEA:42580]
  tRNA(Ser) + L-serine + ATP = L-seryl-tRNA(Ser) + AMP + diphosphate + H(+) [RHEA:12292]
